Teichoic acid biosynthesis in Paenibacillus albicereus

Class: Cell wall biogenesis. Proteins placed by automatic annotation (unreviewed entries).

Member: N-acetylglucosaminyldiphosphoundecaprenol N-acetyl-beta-D-mannosaminyltransferase (EC 2.4.1.187). Genes: HGI30_21235 (A0A6H2H4H5)
  UDP-N-acetyl-alpha-D-mannosamine + N-acetyl-alpha-D-glucosaminyl-di-trans,octa-cis-undecaprenyl diphosphate = N-acetyl-beta-D-mannosaminyl-(1->4)-N-acetyl-alpha-D-glucosaminyl di-trans,octa-cis-undecaprenyl diphosphate + UDP + H(+) [RHEA:16053]
